Alanine and aspartate metabolism in Bifidobacterium animalis subsp animalis YL2
Subsystem of AGORA2 Bifidobacterium animalis subsp animalis YL2, a genome-scale metabolic model of Bifidobacterium animalis subsp animalis YL2, version 2.01. It holds 6 reactions and 7 genes.

1. Alanine Racemase (ALAR), EC 5.1.1.1
   L-alanine ⇌ D-alanine  (cytosol)
   Genes: Bifidobacterium_animalis_subsp_animalis_YL2__.RAST.CDS.2
   Rhea 20252; KEGG R00401; MetaNetX MNXR95693

2. D-alanine--D-alanine ligase (EC 6.3.2.4) (ALAALA)
   2 D-alanine + ATP → ADP + D-Alanyl-D-alanine + H+ + phosphate  (cytosol)
   MetaNetX MNXR614

3. Argininosuccinate Synthase (ARGSS), EC 6.3.4.5
   L-aspartate + ATP + L-citrulline → AMP + N(omega)-(L-Arginino)succinate + H+ + Diphosphate  (cytosol)
   Genes: Bifidobacterium_animalis_subsp_animalis_YL2__.RAST.CDS.1596
   Rhea 10935; KEGG R01954; MetaNetX MNXR95949

4. Argininosuccinate Lyase (ARGSL), EC 4.3.2.1
   N(omega)-(L-Arginino)succinate ⇌ L-arginine + Fumarate  (cytosol)
   Genes: Bifidobacterium_animalis_subsp_animalis_YL2__.RAST.CDS.1595
   Rhea 24023; KEGG R01086; MetaNetX MNXR95948

5. L-aspartase (ASPT), EC 4.3.1.1
   L-aspartate → Fumarate + Ammonium  (cytosol)
   Genes: Bifidobacterium_animalis_subsp_animalis_YL2__.RAST.CDS.1305
   Rhea 16604; KEGG R00490; MetaNetX MNXR96099

6. Aspartate Transaminase (ASPTA), EC 2.6.1.1
   2-Oxoglutarate + L-aspartate ⇌ L-glutamate + Oxaloacetate  (cytosol)
   Genes: Bifidobacterium_animalis_subsp_animalis_YL2__.RAST.CDS.1384 or Bifidobacterium_animalis_subsp_animalis_YL2__.RAST.CDS.311 or Bifidobacterium_animalis_subsp_animalis_YL2__.RAST.CDS.1068
   Rhea 21827; KEGG R00355; MetaNetX MNXR96079

Genes: Bifidobacterium_animalis_subsp_animalis_YL2__.RAST.CDS.2, Bifidobacterium_animalis_subsp_animalis_YL2__.RAST.CDS.1595, Bifidobacterium_animalis_subsp_animalis_YL2__.RAST.CDS.1596, Bifidobacterium_animalis_subsp_animalis_YL2__.RAST.CDS.1305, Bifidobacterium_animalis_subsp_animalis_YL2__.RAST.CDS.1384, Bifidobacterium_animalis_subsp_animalis_YL2__.RAST.CDS.311, Bifidobacterium_animalis_subsp_animalis_YL2__.RAST.CDS.1068